Pantothenate/CoA biosynthesis in Capillimicrobium parvum 0166 1

Genome GCF_021172045.1 (Actinomycetota); 8 of 13 orthologous groups present.

- PanB, Ketopantoate hydroxymethyltransferase (COG0413; EC 2.1.2.11): DSM104329_RS19355 (WP_259311491.1, 295 aa)
  (6R)-5,10-methylene-5,6,7,8-tetrahydrofolate + 3-methyl-2-oxobutanoate + H2O = 2-dehydropantoate + (6S)-5,6,7,8-tetrahydrofolate
- PanE, Ketopantoate reductase (COG1893; EC 1.1.1.169): DSM104329_RS02330 (WP_259313784.1, 296 aa), DSM104329_RS03020 (WP_259313920.1, 339 aa)
  (R)-pantoate + NADP(+) = 2-dehydropantoate + NADPH + H(+)
- PanD, Aspartate 1-decarboxylase (COG0853; EC 4.1.1.11): DSM104329_RS19350 (WP_259311490.1, 127 aa)
  L-aspartate + H(+) = beta-alanine + CO2
- GadA, Aspartate 1-decarboxylase (COG0076; EC 4.1.1.11): DSM104329_RS04310 (WP_259314163.1, 461 aa), DSM104329_RS10460 (WP_259315377.1, 459 aa), DSM104329_RS13075 (WP_259315882.1, 457 aa), DSM104329_RS15600 (WP_259310769.1, 479 aa), DSM104329_RS19055 (WP_259311435.1, 442 aa), DSM104329_RS21200 (WP_259311845.1, 447 aa)
  L-aspartate + H(+) = beta-alanine + CO2
- PanC, Pantothenate synthetase (pantoate--beta-alanine ligase, AMP-forming) (COG0414; EC 6.3.2.1): DSM104329_RS19345 (WP_259311489.1, 287 aa)
  (R)-pantoate + beta-alanine + ATP = (R)-pantothenate + AMP + diphosphate + H(+)
- CoaBC, Phosphopantothenoylcysteine synthetase (COG0452; EC 4.1.1.36;EC 6.3.2.5): DSM104329_RS15820 (WP_259310812.1, 431 aa)
  N-[(R)-4-phosphopantothenoyl]-L-cysteine + H(+) = (R)-4'-phosphopantetheine + CO2; (R)-4'-phosphopantothenate + L-cysteine + CTP = N-[(R)-4-phosphopantothenoyl]-L-cysteine + CMP + diphosphate + H(+)
- CoaD, Phosphopantetheine adenylyltransferase (COG0669; EC 2.7.7.3): DSM104329_RS11150 (WP_259315513.1, 161 aa)
  (R)-4'-phosphopantetheine + ATP + H(+) = 3'-dephospho-CoA + diphosphate
- CoaE, Dephospho-CoA kinase (COG0237; EC 2.7.1.24): DSM104329_RS19470 (WP_259311513.1, 194 aa)
  3'-dephospho-CoA + ATP = ADP + CoA + H(+)
Not found in this genome: aPPS (COG1701), CoaA (COG1072), PanK (COG5146), PoK (COG1829), CAB4 (COG1019)
